GDP-alpha-D-mannose biosynthesis in Ectothiorhodospira magna

Class: Nucleotide-sugar biosynthesis. Proteins placed by automatic annotation (unreviewed entries).

Sub-pathway: GDP-alpha-D-mannose from alpha-D-mannose 1-phosphate (GTP route)
Step 1 of 1: mannose-1-phosphate guanylyltransferase (EC 2.7.7.13). Genes: SAMN05421693_10397 (A0A1H8ZWH7)
  alpha-D-mannose 1-phosphate + GTP + H(+) = GDP-alpha-D-mannose + diphosphate [RHEA:15229]
